Pantothenate biosynthesis III

Organism: Physcomitrella patens
Source: Plant Reactome R-PPA-1119568; GO: pantothenate biosynthetic process (GO:0015940)

Inferred computationally, by protein orthology, from the curated rice pathway; names of forms and residue numbers follow that pathway's proteins.

Part of: Cofactor biosyntheses

Steps:

Reaction 1: pantoyl lactone+beta-alanine->pantothenate
Reaction: pantoyl lactone + b-Ala → PanK
Compartment: cytosol
Catalyst: LOC112276351, pantoate-beta-alanine ligase activity (EC 6.3.2.1)
Where:
  pantoyl lactone = (R)-pantolactone
  b-Ala = beta-alanine zwitterion
  PanK = (R)-pantothenate
Leads on, in another pathway, to: Pantothenate kinase (in Pantothenate and coenzyme A biosynthesis III)

Members (1): LOC112276351